# Multi-process regulation > Programmed Cell Death (PCD) system > BON-interacting PCD co-suppressor (BAP)

Organism: Acer truncatum
Source: MapMan bin assignment (PLAZA 5.0)

Genes assigned to this bin (1):
- Atru.chr5.424

Identifier: 27.2.6
Parent bin: Multi-process regulation > Programmed Cell Death (PCD) system
